Pyrimidine salvage in Miniphocaeibacter halophilus AMB 01

Genome GCF_016458825.1 (Tissierellia); 6 of 11 orthologous groups present.

- Cdd, Cytidine deaminase (COG0295; EC 3.5.4.5): JFY71_RS08895 (WP_243662159.1, 138 aa), JFY71_RS10365 (WP_243660713.1, 131 aa)
- SsnA, Cytosine deaminase (COG0402; EC 3.5.4.1): JFY71_RS02280 (WP_243661435.1, 466 aa), JFY71_RS02320 (WP_243661443.1, 434 aa), JFY71_RS02340 (WP_243661447.1, 471 aa), JFY71_RS07320 (WP_243660158.1, 441 aa), JFY71_RS07835 (WP_243660254.1, 425 aa), JFY71_RS11125 (WP_243660849.1, 422 aa)
- Udk, Uridine kinase (COG0572; EC 2.7.1.48): JFY71_RS09370 (WP_243660527.1, 540 aa)
- NrdB, Ribonucleotide reductase beta subunit (COG0208; EC 1.17.4.1): JFY71_RS05300 (WP_243662003.1, 347 aa)
- NrdA, Ribonucleotide reductase alpha subunit (COG0209; EC 1.17.4.1): JFY71_RS05305 (WP_243662004.1, 843 aa)
- Udp, Uridine phosphorylase (COG2820; EC 2.4.2.3): JFY71_RS08005 (WP_243660287.1, 256 aa), JFY71_RS08480 (WP_243660377.1, 257 aa)
Not found in this genome: Upp (COG0035), PyrR (COG2065), DeoA (COG0213), Tdk (COG1435), URH1 (COG1957)
